EMBL GEMs Algoriphagus marincola DSM 16067: Murein Recycling
Organism: Algoriphagus marincola DSM 16067
32 reactions and 17 genes.
The model file names no subsystems; reactions are grouped by the subsystem or pathway that their identifiers have in BiGG, VMH, KEGG or MetaCyc, so a group may be only a fragment of its pathway.

1. D-alanine-D-alanine dipeptidase (ALAALAD), EC 3.4.13.22
   D-Alanyl-D-alanine + H2O → 2 D-Alanine  (cytosol)
   Genes: WP_026947792.1

2. L-alanyl-gamma-glutamate epimerase (ALAGLUE), EC 5.1.1.20
   L-alanine-D-glutamate ⇌ L-alanine-L-glutamate  (cytosol)
   Genes: WP_026946072.1

3. L-alanyl-gamma-L-glutamate peptidase (LALGP), EC 3.4.13.18
   L-alanine-L-glutamate + H2O → L-Alanine + L-Glutamate  (cytosol)

4. Murein D,D-endopeptidase (murein5px4p) (periplasm) (MDDEP3pp)
   H2O + Two disacharide linked murein units, pentapeptide crosslinked tetrapeptide (A2pm->D-ala) (middle of chain) → Two linked disacharide pentapeptide and tetrapeptide murein units (uncrosslinked, middle of chain)  (periplasm)
   Genes: WP_035482952.1

5. Murein D,D-endopeptidase (murein4px4px4p) (periplasm) (MDDEP4pp)
   H2O + Three disacharide linked murein units (tetrapeptide crosslinked tetrapeptide (A2pm->D-ala) & tetrapeptide corsslinked tetrapeptide (A2pm->D-ala)) (middle of chain) → Three disacharide linked murein units (tetrapeptide crosslinked tetrapeptide (A2pm->D-ala), one uncrosslinked tetrapaptide) (middle of chain)  (periplasm)
   Genes: WP_035482952.1

6. Murein lytic transglycosylase (murein4px4p4p) (periplasm) (MLTGY4pp)
   Three disacharide linked murein units (tetrapeptide crosslinked tetrapeptide (A2pm->D-ala), one uncrosslinked tetrapaptide) (middle of chain) → N-Acetyl-D-glucosamine(anhydrous)N-Acetylmuramyl-tetrapeptide + Two disacharide linked murein units, tetrapeptide corsslinked tetrapeptide (A2pm->D-ala) (middle of chain)  (periplasm)
   Genes: WP_026945387.1 or WP_026947738.1

7. N-Acetyl-D-glucosamine(anhydrous)N-Acetylmuramyl-tetrapeptide amidase (periplasm) (AGM4PApp)
   N-Acetyl-D-glucosamine(anhydrous)N-Acetylmuramyl-tetrapeptide + H2O → L-alanine-D-glutamate-meso-2,6-diaminoheptanedioate-D-alanine + N-Acetyl-D-glucosamine(anhydrous)N-Acetylmuramic acid  (periplasm)
   Genes: WP_026947209.1

8. Tetrapeptide (LalaDgluMdapDala) transport via ABC system (periplasm) (4PEPTabcpp)
   ATP [cytosol] + H2O [cytosol] + L-alanine-D-glutamate-meso-2,6-diaminoheptanedioate-D-alanine [periplasm] → L-alanine-D-glutamate-meso-2,6-diaminoheptanedioate-D-alanine [cytosol] + ADP [cytosol] + H+ [cytosol] + Phosphate [cytosol]

9. Tetrapeptide L,D-carboxypeptidase (4PCP)
   L-alanine-D-glutamate-meso-2,6-diaminoheptanedioate-D-alanine + H2O → L-alanine-D-glutamate-meso-2,6-diaminoheptanedioate + D-Alanine  (cytosol)
   Genes: WP_026944999.1

10. UDP-N-acetylmuramate:L-alanyl-gamma-D-glutamyl-meso-diaminopimelate ligase (UM3PL)
   L-alanine-D-glutamate-meso-2,6-diaminoheptanedioate + ATP + UDP-N-acetylmuramate → ADP + H+ + Phosphate + UDP-N-acetylmuramoyl-L-alanyl-D-gamma-glutamyl-meso-2,6-diaminopimelate  (cytosol)
   Genes: WP_026946484.1

11. UDP-N-acetylmuramate:L-alanyl-gamma-D-glutamyl-meso-diaminopimelate-D-alanine ligase (UM4PL)
   L-alanine-D-glutamate-meso-2,6-diaminoheptanedioate-D-alanine + ATP + UDP-N-acetylmuramate → ADP + H+ + Phosphate + UDP-N-acetylmuramoyl-L-alanyl-D-gamma-glutamyl-meso-2,6-diaminopimelate-D-alanine  (cytosol)
   Genes: WP_026946484.1

12. UDP-N-acetylmuramoyl-L-alanyl-D-gamma-glutamyl-meso-2,6-diaminopimelate-D-alanine L,D-carboxypeptidase (UM4PCP)
   H2O + UDP-N-acetylmuramoyl-L-alanyl-D-gamma-glutamyl-meso-2,6-diaminopimelate-D-alanine → D-Alanine + UDP-N-acetylmuramoyl-L-alanyl-D-gamma-glutamyl-meso-2,6-diaminopimelate  (cytosol)
   Genes: WP_026944999.1

13. GlcNAc-anhMurNAc transport in via proton symport (periplasm) (AGMt2pp)
   N-Acetyl-D-glucosamine(anhydrous)N-Acetylmuramic acid [periplasm] + H+ [periplasm] → N-Acetyl-D-glucosamine(anhydrous)N-Acetylmuramic acid [cytosol] + H+ [cytosol]
   Genes: WP_026944847.1

14. N-Acetyl-D-glucosamine(anhydrous)N-Acetylmuramyl beta -1,4-N-acetylglucosaminidase (AGMH)
   N-Acetyl-D-glucosamine(anhydrous)N-Acetylmuramic acid + H2O → N-Acetyl-D-glucosamine + 1,6-anhydrous-N-Acetylmuramate  (cytosol)

15. N-acetylglucosamine kinase (ACGAMK), EC 2.7.1.59
   N-Acetyl-D-glucosamine + ATP → N-Acetyl-D-glucosamine 6-phosphate + ADP + H+  (cytosol)

16. 1,6-anhydrous-N-Acetylmuramate kinase (ANHMK)
   1,6-anhydrous-N-Acetylmuramate + ATP + H2O → N-acetylmuramate 6-phosphate + ADP + H+  (cytosol)
   Genes: WP_035483576.1

17. GlcNAc-anhMurNAc tetrapeptide transport in via proton symport (periplasm) (AGM4Pt2pp)
   N-Acetyl-D-glucosamine(anhydrous)N-Acetylmuramyl-tetrapeptide [periplasm] + H+ [periplasm] → N-Acetyl-D-glucosamine(anhydrous)N-Acetylmuramyl-tetrapeptide [cytosol] + H+ [cytosol]
   Genes: WP_026944847.1

18. N-Acetyl-D-glucosamine(anhydrous)N-Acetylmuramyl-tetrapeptide amidase (AGM4PA)
   N-Acetyl-D-glucosamine(anhydrous)N-Acetylmuramyl-tetrapeptide + H2O → L-alanine-D-glutamate-meso-2,6-diaminoheptanedioate-D-alanine + N-Acetyl-D-glucosamine(anhydrous)N-Acetylmuramic acid  (cytosol)
   Genes: WP_026947209.1

19. N-Acetyl-D-glucosamine(anhydrous)N-Acetylmuramyl-tetrapeptide L,D-carboxypeptidase (AGM4PCP)
   N-Acetyl-D-glucosamine(anhydrous)N-Acetylmuramyl-tetrapeptide + H2O → D-Alanine + N-Acetyl-D-glucosamine(anhydrous)N-Acetylmuramyl-tripeptide  (cytosol)
   Genes: WP_026944999.1

20. N-Acetyl-D-glucosamine(anhydrous)N-Acetylmuramyl-tripeptide amidase (AGM3PA)
   N-Acetyl-D-glucosamine(anhydrous)N-Acetylmuramyl-tripeptide + H2O → L-alanine-D-glutamate-meso-2,6-diaminoheptanedioate + N-Acetyl-D-glucosamine(anhydrous)N-Acetylmuramic acid  (cytosol)
   Genes: WP_026947209.1

21. N-Acetyl-D-glucosamine(anhydrous)N-Acetylmuramyl-tetrapeptide beta -1,4-N-acetylglucosaminidase (AGM4PH)
   N-Acetyl-D-glucosamine(anhydrous)N-Acetylmuramyl-tetrapeptide + H2O → N-Acetyl-D-glucosamine + 1,6-anhydrous-N-Acetylmuramyl-tetrapeptide  (cytosol)

22. Anhydrous-N-Acetylmuramyl-tetrapeptide amidase (AM4PA)
   1,6-anhydrous-N-Acetylmuramyl-tetrapeptide + H2O → L-alanine-D-glutamate-meso-2,6-diaminoheptanedioate-D-alanine + 1,6-anhydrous-N-Acetylmuramate  (cytosol)
   Genes: WP_026947209.1

23. Anhydrous-N-Acetylmuramyl-tetrapeptide L,D-carboxypeptidase (AM4PCP)
   1,6-anhydrous-N-Acetylmuramyl-tetrapeptide + H2O → D-Alanine + 1,6-anhydrous-N-Acetylmuramyl-tripeptide  (cytosol)
   Genes: WP_026944999.1

24. Anhydrous-N-Acetylmuramyl-tripeptide amidase (AM3PA)
   1,6-anhydrous-N-Acetylmuramyl-tripeptide + H2O → L-alanine-D-glutamate-meso-2,6-diaminoheptanedioate + 1,6-anhydrous-N-Acetylmuramate  (cytosol)
   Genes: WP_026947209.1

25. Murein D,D-endopeptidase (murein4px4p) (periplasm) (MDDEP1pp)
   H2O + Two disacharide linked murein units, tetrapeptide corsslinked tetrapeptide (A2pm->D-ala) (middle of chain) → Two linked disacharide tetrapeptide murein units (uncrosslinked, middle of chain)  (periplasm)
   Genes: WP_035482952.1

26. Murein lytic transglycosylase (murein4p4p) (periplasm) (MLTGY1pp)
   Two linked disacharide tetrapeptide murein units (uncrosslinked, middle of chain) → 2 N-Acetyl-D-glucosamine(anhydrous)N-Acetylmuramyl-tetrapeptide  (periplasm)
   Genes: WP_026945387.1 or WP_026947738.1

27. Murein L,D-endopeptidase (murein3px3p) (periplasm) (MLDEP1pp)
   H2O + Two disacharide linked murein units, tripeptide crosslinked tripeptide (A2pm->A2pm) (middle of chain) → Two linked disacharide tripeptide murein units (uncrosslinked, middle of chain)  (periplasm)
   Genes: WP_026944790.1 or WP_026944791.1 or WP_026945389.1 or WP_026945450.1 or WP_026946440.1 or WP_026947729.1 or WP_081701426.1

28. Murein lytic transglycosylase (murein3p3p) (periplasm) (MLTGY3pp)
   Two linked disacharide tripeptide murein units (uncrosslinked, middle of chain) → 2 N-Acetyl-D-glucosamine(anhydrous)N-Acetylmuramyl-tripeptide  (periplasm)
   Genes: WP_026945387.1 or WP_026947738.1

29. N-Acetyl-D-glucosamine(anhydrous)N-Acetylmuramyl-tripeptide amidase (periplasm) (AGM3PApp)
   N-Acetyl-D-glucosamine(anhydrous)N-Acetylmuramyl-tripeptide + H2O → L-alanine-D-glutamate-meso-2,6-diaminoheptanedioate + N-Acetyl-D-glucosamine(anhydrous)N-Acetylmuramic acid  (periplasm)
   Genes: WP_026947209.1

30. GlcNAc-anhMurNAc tripeptide transport in via proton symport (periplasm) (AGM3Pt2pp)
   N-Acetyl-D-glucosamine(anhydrous)N-Acetylmuramyl-tripeptide [periplasm] + H+ [periplasm] → N-Acetyl-D-glucosamine(anhydrous)N-Acetylmuramyl-tripeptide [cytosol] + H+ [cytosol]
   Genes: WP_026944847.1

31. Murein L,D-endopeptidase (murein5px3p) (periplasm) (MLDEP2pp)
   H2O + Two disacharide linked murein units, pentapeptide corsslinked tripeptide (A2pm->A2pm) (middle of chain) → Two linked disacharide pentapeptide and tripeptide murein units (uncrosslinked, middle of chain)  (periplasm)
   Genes: WP_026944790.1 or WP_026944791.1 or WP_026945389.1 or WP_026945450.1 or WP_026946440.1 or WP_026947729.1 or WP_081701426.1

32. Murein lytic transglycosylase (murein4p3p) (periplasm) (MLTGY2pp)
   Two linked disacharide tetrapeptide and tripeptide murein units (uncrosslinked, middle of chain) → N-Acetyl-D-glucosamine(anhydrous)N-Acetylmuramyl-tripeptide + N-Acetyl-D-glucosamine(anhydrous)N-Acetylmuramyl-tetrapeptide  (periplasm)
   Genes: WP_026945387.1 or WP_026947738.1